Transport in Senegalimassilia faecalis
Subsystem of 2509433.3 (emmamglass/ProbioticsAndWomensHealth), a genome-scale metabolic model of Senegalimassilia faecalis. It holds 41 reactions.
The model file names no subsystems; reactions are grouped by the subsystem or pathway that their identifiers have in BiGG, VMH, KEGG or MetaCyc, so a group may be only a fragment of its pathway.

- L-Proline [extracellular] + H2O [extracellular] + ATP [cytosol] -> ADP [cytosol] + Phosphate [cytosol] + H+ [cytosol] + L-Proline [cytosol]. Nonpolar-Amino-Acid-Transporting Atpase (EC 3.6.3.22), no gene assigned.
- Thiamin [extracellular] + H2O [extracellular] + ATP [cytosol] -> ADP [cytosol] + Phosphate [cytosol] + H+ [cytosol] + Thiamin [cytosol]. Thiamine Transport Via Abc System (EC 7.6.2.p), no gene assigned.
- H+ [extracellular] + Nitrite [extracellular] + 3 Menaquinol 8 [extracellular] -> 3 Menaquinone 8 [cytosol] + 2 H2O [cytosol] + NH3 [cytosol]. nitrite Reductase (Menaquinole-8, periplasm), no gene assigned.
- Trithionate [extracellular] + Menaquinol 8 [extracellular] <-> Sulfite [cytosol] + H2S2O3 [cytosol] + Menaquinone 8 [cytosol]. Trithionate Reductase, no gene assigned.
- Nicotinamide [extracellular] <-> Nicotinamide [cytosol]. Nicotinamide Transport, no gene assigned.
- L-Tyrosine [extracellular] + H2O [extracellular] + ATP [cytosol] -> ADP [cytosol] + Phosphate [cytosol] + H+ [cytosol] + L-Tyrosine [cytosol]. ATP phosphohydrolase (polar-amino-acid-importing) (EC 3.6.3.21), no gene assigned.
- Co2+ [extracellular] <-> Co2+ [cytosol]. cobalt (Co+2) transport via diffusion (extracellular to periplasm), no gene assigned.
- D-fructose-6-phosphate [extracellular] + H+ [extracellular] <-> H+ [cytosol] + D-fructose-6-phosphate [cytosol]. D-Fructose 6-phosphate transport via proton symport, no gene assigned.
- 2 Phosphate [extracellular] + D-fructose-6-phosphate [extracellular] <-> 2 Phosphate [cytosol] + D-fructose-6-phosphate [cytosol]. Fructose-6-phosphate transport via phosphate antiport, no gene assigned.
- Sulfate [extracellular] + 2 Na+ [extracellular] <-> Sulfate [cytosol] + 2 Na+ [cytosol]. sulfate transport via sodium symport, no gene assigned.
- Folate [extracellular] <-> Folate [cytosol]. Folate Transport (Plasma Membrane), no gene assigned.
- Mn2+ [extracellular] <-> Mn2+ [cytosol]. manganese transport in via permease (no H+), no gene assigned.
- H2O [extracellular] + NAD [cytosol] -> H+ [cytosol] + Nicotinamide [cytosol] + ADPribose [cytosol]. NAD+ nucleosidase, mitochondrial, no gene assigned.
- 2 L-Methionine [extracellular] + 2 H+ [extracellular] <-> 2 L-Methionine [cytosol] + 2 H+ [cytosol]. Cotransport of L-methionine and H+, no gene assigned.
- BIOT [extracellular] <-> BIOT [cytosol]. TRANS-RXN0-240.cp, no gene assigned.
- Pyridoxol [extracellular] <-> Pyridoxol [cytosol]. Vitamin B6 Transport (Plasma Membrane), no gene assigned.
- Mg [extracellular] <-> Mg [cytosol]. magnesium transport in/out via permease (no H+) (EC 1.A.35.-.-), no gene assigned.
- 2 H+ [extracellular] + 2 L-Leucine [extracellular] <-> 2 H+ [cytosol] + 2 L-Leucine [cytosol]. Cotransport of L-leucine and H+, no gene assigned.
- 2 L-Phenylalanine [extracellular] + 2 H+ [extracellular] <-> 2 L-Phenylalanine [cytosol] + 2 H+ [cytosol]. Cotransport of L-phenylalanine and H+, no gene assigned.
- Riboflavin [extracellular] <-> Riboflavin [cytosol]. Riboflavin permease, no gene assigned.
- 2 NADPH [cytosol] + O2 [cytosol] + 14 H+ [cytosol] -> 2 H2O [extracellular] + 2 NADP [cytosol] + 12 H+ [extracellular]. Light_rxn_1, no gene assigned.
- L-Tryptophan [extracellular] <-> L-Tryptophan [cytosol]. tryptophan uptake, no gene assigned.
- Deoxycytidine [extracellular] <-> Deoxycytidine [cytosol]. deoxycytidine transport via diffusion (extracellular to periplasm), no gene assigned.
- 2 Cl- [extracellular] + H+ [extracellular] <-> H+ [cytosol] + 2 Cl- [cytosol]. Chloride/Proton Antiport, no gene assigned.
- L-Valine [extracellular] + H2O [extracellular] + ATP [cytosol] -> ADP [cytosol] + Phosphate [cytosol] + H+ [cytosol] + L-Valine [cytosol]. Nonpolar-Amino-Acid-Transporting Atpase (EC 3.6.3.22), no gene assigned.
- Ca2+ [extracellular] <-> Ca2+ [cytosol]. calcium (Ca+2) transport via diffusion (extracellular to periplasm), no gene assigned.
- Adenosine [extracellular] <-> Adenosine [cytosol]. adenosine transport via diffusion (extracellular to periplasm), no gene assigned.
- H2O [extracellular] + Phosphate [extracellular] + ATP [cytosol] -> ADP [cytosol] + 2 Phosphate [cytosol] + H+ [cytosol]. Phosphate-Transporting Atpase (EC 3.6.3.27, 3.A.1.7.-, 7.3.2.1), no gene assigned.
- Inosine [extracellular] <-> Inosine [cytosol]. inosine transport via diffusion (extracellular to periplasm), no gene assigned.
- 2 H+ [extracellular] + 2 L-Histidine [extracellular] <-> 2 H+ [cytosol] + 2 L-Histidine [cytosol]. Cotransport of L-histidine and H+, no gene assigned.
- L-Glutamate [extracellular] + L-Aspartate [extracellular] <-> L-Glutamate [cytosol] + L-Aspartate [cytosol]. aspartate-glutamate peroxisomal shuttle, no gene assigned.
- 2 L-Serine [extracellular] + 2 H+ [extracellular] <-> 2 L-Serine [cytosol] + 2 H+ [cytosol]. Cotransport of L-serine and H+, no gene assigned.
- H+ [extracellular] + L-Isoleucine [extracellular] <-> H+ [cytosol] + L-Isoleucine [cytosol]. Trans-Rxnbwi-115637.Ce.Maizeexp.Ile_Ile, no gene assigned.
- D-Glucose [extracellular] + Phosphoenolpyruvate [cytosol] -> Pyruvate [cytosol] + D-glucose-6-phosphate [cytosol]. D-Glucose Transport Via Pep:Pyr Pts, no gene assigned.
- L-Lysine [extracellular] + H2O [extracellular] + ATP [cytosol] -> ADP [cytosol] + Phosphate [cytosol] + L-Lysine [cytosol] + H+ [cytosol]. Atp Phosphohydrolase (Polar-Amino-Acid-Importing) (EC 3.6.3.21), no gene assigned.
- 2 Glycine [extracellular] + 2 H+ [extracellular] <-> 2 Glycine [cytosol] + 2 H+ [cytosol]. Cotransport of L-glycine and H+, no gene assigned.
- L-Threonine [extracellular] <-> L-Threonine [cytosol]. L-threonine transport via diffusion (extracellular to periplasm), no gene assigned.
- L-Asparagine [extracellular] + Na+ [extracellular] <-> L-Asparagine [cytosol] + Na+ [cytosol]. Asparagine/Na+ symporter, no gene assigned.
- L-Arginine [extracellular] + L-Glutamine [extracellular] <-> L-Arginine [cytosol] + L-Glutamine [cytosol]. sodium independent glutamine/arginine exchange, no gene assigned.
- 2 H+ [extracellular] + 2 L-Cysteine [extracellular] <-> 2 H+ [cytosol] + 2 L-Cysteine [cytosol]. Cotransport of L-cysteine and H+, no gene assigned.
- 2 L-Alanine [extracellular] + 2 H+ [extracellular] <-> 2 L-Alanine [cytosol] + 2 H+ [cytosol]. Cotransport of L-alanine and H+, no gene assigned.